Glyoxylate and dicarboxylate metabolism - Stenotrophomonas indicatrix
KEGG pathway sinc00630
Organism: Stenotrophomonas indicatrix (Prokaryotes > Bacteria > other Gammaproteobacteria > Stenotrophomonas)
The steps and any description are KEGG's general ones. This genome's genes are matched to them by orthology.
Class: Metabolism > Carbohydrate metabolism

[Glyoxylate cycle (module M00012, complete in this genome)]
(1) Acetyl-CoA + Oxaloacetate <=> Citrate. Citrate + CoA <=> Acetyl-CoA + H2O + Oxaloacetate (R00351, EC 2.3.3.1). Catalysed by citrate synthase: gltA (DAIF1_33810).
(2) Citrate <=> cis-Aconitate. Citrate <=> cis-Aconitate + H2O (R01325, EC 4.2.1.3). Catalysed by aconitate hydratase: acn (DAIF1_20070); aconitate hydratase 2 / 2-methylisocitrate dehydratase: acnB (DAIF1_20110).
(3) cis-Aconitate <=> Isocitrate. Isocitrate <=> cis-Aconitate + H2O (R01900, EC 4.2.1.3). Catalysed by aconitate hydratase: acn; aconitate hydratase 2 / 2-methylisocitrate dehydratase: acnB.
(4) Isocitrate => Glyoxylate. Isocitrate <=> Succinate + Glyoxylate (R00479, EC 4.1.3.1). Catalysed by isocitrate/methylisocitrate lyase: aceA (DAIF1_02010).
(5) Acetyl-CoA + Glyoxylate <=> (S)-Malate. (S)-Malate + CoA <=> Acetyl-CoA + H2O + Glyoxylate (R00472, EC 2.3.3.9). Catalysed by malate synthase: aceB (DAIF1_02000).
(6) (S)-Malate <=> Oxaloacetate. (S)-Malate + NAD+ <=> Oxaloacetate + NADH + H+ (R00342, EC 1.1.1.37). Catalysed by malate dehydrogenase: mdh (DAIF1_08480).

[Further reactions]
* Acetyl-CoA => Acetoacetyl-CoA. 2 Acetyl-CoA <=> CoA + Acetoacetyl-CoA (R00238, EC 2.3.1.9). Catalysed by acetyl-CoA C-acetyltransferase: fadI (DAIF1_01330), thlA (DAIF1_30760).
* Acetoacetyl-CoA => (R)-3-Hydroxybutanoyl-CoA. (R)-3-Hydroxybutanoyl-CoA + NADP+ <=> Acetoacetyl-CoA + NADPH + H+ (R01977, EC 1.1.1.36). Catalysed by acetoacetyl-CoA reductase: phaB_1 (DAIF1_28530), phaB_2 (DAIF1_34840).
* 2-Phosphoglycolate => Glycolate. 2-Phosphoglycolate + H2O <=> Glycolate + Orthophosphate (R01334, EC 3.1.3.18). Catalysed by phosphoglycolate phosphatase: cbbZC (DAIF1_05200), DAIF1_33430.
* Hydrogen peroxide => Oxygen. 2 Hydrogen peroxide <=> Oxygen + 2 H2O (R00009, EC 1.11.1.6). Catalysed by catalase: srpA (DAIF1_03030), katE (DAIF1_31280).
* Glycine => L-Serine. 5,10-Methylenetetrahydrofolate + Glycine + H2O <=> Tetrahydrofolate + L-Serine (R00945, EC 2.1.2.1). Catalysed by glycine hydroxymethyltransferase: glyA (DAIF1_06370).
* Hydroxypyruvate => D-Glycerate. D-Glycerate + NAD+ <=> Hydroxypyruvate + NADH + H+ (R01388, EC 1.1.1.81). Catalysed by glyoxylate/hydroxypyruvate/2-ketogluconate reductase: ghrB (DAIF1_29670).
* Hydroxypyruvate => D-Glycerate. D-Glycerate + NADP+ <=> Hydroxypyruvate + NADPH + H+ (R01392, EC 1.1.1.79, 1.1.1.81). Catalysed by glyoxylate/hydroxypyruvate/2-ketogluconate reductase: ghrB.
* D-Glycerate => 3-Phospho-D-glycerate. ATP + D-Glycerate <=> ADP + 3-Phospho-D-glycerate (R01514, EC 2.7.1.31). Catalysed by D-glycerate 3-kinase: DAIF1_31580.
* Glycine => Ammonia. Glycine + Tetrahydrofolate + NAD+ <=> 5,10-Methylenetetrahydrofolate + Ammonia + CO2 + NADH + H+ (R01221, EC 1.4.1.27). Catalysed by glycine cleavage system P protein (glycine dehydrogenase): gcvP (DAIF1_31240); dihydrolipoyl dehydrogenase: lpd (DAIF1_27330), sthA (DAIF1_36440); glycine cleavage system T protein (aminomethyltransferase): gcvT (DAIF1_31970); glycine cleavage system H protein: gcvH (DAIF1_31960).
* Glycolate <=> Glyoxylate. Glycolate + NADP+ <=> Glyoxylate + NADPH + H+ (R00465, EC 1.1.1.79). Catalysed by glyoxylate/hydroxypyruvate/2-ketogluconate reductase: ghrB.
* L-Glutamate => L-Glutamine. ATP + L-Glutamate + Ammonia <=> ADP + Orthophosphate + L-Glutamine (R00253, EC 6.3.1.2). Catalysed by glutamine synthetase: glnA (DAIF1_01180), puuA (DAIF1_14250).
* Hydroxypyruvate <=> 2-Hydroxy-3-oxopropanoate (R01394, EC 5.3.1.22). Catalysed by hydroxypyruvate isomerase: DAIF1_10970.
* Acetate => Acetyl-CoA. ATP + Acetate + CoA <=> AMP + Diphosphate + Acetyl-CoA (R00235, EC 6.2.1.1). Catalysed by acetyl-CoA synthetase: acsA_1 (DAIF1_39520), acsA_2 (DAIF1_41170).
* 4-Hydroxy-2-oxoglutarate <=> Pyruvate + Glyoxylate (R00470, EC 4.1.3.42). Catalysed by 2-dehydro-3-deoxyphosphogluconate aldolase / (4S)-4-hydroxy-2-oxoglutarate aldolase: eda_1 (DAIF1_00280), eda_2 (DAIF1_16160).
* N-Formylderivatives => Formate. N-Formyl-L-glutamate + H2O <=> Formate + L-Glutamate (R00525, EC 3.5.1.68). Catalysed by N-formylglutamate deformylase: DAIF1_26510.
* N-Formylderivatives => Formate. 10-Formyltetrahydrofolate + H2O <=> Formate + Tetrahydrofolate (R00944, EC 3.5.1.10). Catalysed by formyltetrahydrofolate deformylase: purU (DAIF1_02250).

[Modules complete in this genome]
* Glyoxylate cycle (M00012)
* Glycine cleavage system (M00621)
